Pathway: Exopolysaccharide biosynthesis - Lactobacillus amylolyticus
KEGG pathway lamy00543
Organism: Lactobacillus amylolyticus (Prokaryotes > Bacteria > Bacilli > Lactobacillus)
Derived from the reference map by orthology, which does not show that the pathway is active here.
Class: Metabolism > Glycan biosynthesis and metabolism

Extracellular polysaccharides or exopolysaccharides (EPS) are diverse macromolecules synthesized by microorganisms and secreted into the surrounding environment. Major parts of biofilms for bacterial communities are formed by exopolysaccharides, such as colonic acid, alginate, Psl polysaccharide, poly-N-acetyl-glucosamine and vibrio polysaccharide. Other examples of EPSs include amylovoran and stewartan in plant-pathogenic bacteria, as well as industrially used xanthan.

Genes
B1745_04785: undecaprenyl-phosphate alpha-N-acetylglucosaminyl 1-phosphate transferase [K02851; EC 2.7.8.33, 2.7.8.35]
